Organism: Alkalihalobacillus alcalophilus ATCC 27647 = CGMCC 1.3604. Proteins placed by automatic annotation (unreviewed entries).

Member. Genes: BALCAV_0203275 (A0A094WLM1)
  D-allulose 6-phosphate = keto-D-fructose 6-phosphate [RHEA:28426]

Pathway: D-allose degradation (carbohydrate degradation) in Alkalihalobacillus alcalophilus ATCC 27647 = CGMCC 1.3604.
